Organism: Glycine soja
Source: PlantRegMap
Method: promoter scan with the factor's binding motif, no further support

Genes with the motif in their promoter (475):
glysoja_009929 glysoja_033910 glysoja_043063 glysoja_019308 glysoja_020006 glysoja_038710 glysoja_013983 glysoja_031039 glysoja_043290 glysoja_019454 glysoja_042916 glysoja_035126 glysoja_049117 glysoja_004411 glysoja_013820 glysoja_008333 glysoja_040165 glysoja_031173 glysoja_011566 glysoja_040111 glysoja_030017 glysoja_038531 glysoja_009474 glysoja_003061 glysoja_020515
glysoja_002712 glysoja_016155 glysoja_041659 glysoja_012137 glysoja_041701 glysoja_023835 glysoja_038475 glysoja_046684 glysoja_015799 glysoja_007422 glysoja_030170 glysoja_013922 glysoja_032871 glysoja_007579 glysoja_016740 glysoja_048979 glysoja_031728 glysoja_048281 glysoja_040181 glysoja_034872 glysoja_043812 glysoja_009098 glysoja_024162 glysoja_049262 glysoja_037641
glysoja_018822 glysoja_029077 glysoja_028732 glysoja_008597 glysoja_048457 glysoja_023978 glysoja_039081 glysoja_017661 glysoja_003851 glysoja_043300 glysoja_015733 glysoja_044985 glysoja_015383 glysoja_041599 glysoja_029151 glysoja_016506 glysoja_037188 glysoja_047104 glysoja_042624 glysoja_049841 glysoja_030058 glysoja_005347 glysoja_033876 glysoja_048733 glysoja_012344
glysoja_047032 glysoja_026757 glysoja_037349 glysoja_020125 glysoja_014797 glysoja_000923 glysoja_033833 glysoja_020214 glysoja_011570 glysoja_017457 glysoja_011667 glysoja_050278 glysoja_041671 glysoja_019022 glysoja_045785 glysoja_007530 glysoja_012867 glysoja_013452 glysoja_032746 glysoja_050194 glysoja_001607 glysoja_025383 glysoja_021827 glysoja_036719 glysoja_035416
glysoja_027756 glysoja_013101 glysoja_032090 glysoja_008828 glysoja_002509 glysoja_046999 glysoja_026963 glysoja_020232 glysoja_010435 glysoja_035549 glysoja_029737 glysoja_033083 glysoja_013593 glysoja_010207 glysoja_002766 glysoja_018291 glysoja_025826 glysoja_020743 glysoja_023756 glysoja_002459 glysoja_010236 glysoja_037426 glysoja_038503 glysoja_012340 glysoja_042430
glysoja_029992 glysoja_003832 glysoja_018568 glysoja_012638 glysoja_009696 glysoja_042898 glysoja_047851 glysoja_037524 glysoja_036562 glysoja_014805 glysoja_010440 glysoja_042336 glysoja_013399 glysoja_045842 glysoja_047280 glysoja_006824 glysoja_001226 glysoja_027723 glysoja_006204 glysoja_019566 glysoja_042574 glysoja_036648 glysoja_011865 glysoja_020848 glysoja_033268
glysoja_034072 glysoja_046939 glysoja_001898 glysoja_017597 glysoja_032311 glysoja_002377 glysoja_047488 glysoja_044456 glysoja_008535 glysoja_040752 glysoja_024074 glysoja_043288 glysoja_011473 glysoja_010468 glysoja_044770 glysoja_037350 glysoja_036637 glysoja_018403 glysoja_021539 glysoja_016832 glysoja_048497 glysoja_018504 glysoja_023573 glysoja_015288 glysoja_049876
glysoja_022807 glysoja_045686 glysoja_000716 glysoja_020953 glysoja_018859 glysoja_049619 glysoja_040647 glysoja_047949 glysoja_041417 glysoja_020259 glysoja_018712 glysoja_047623 glysoja_035125 glysoja_038546 glysoja_033267 glysoja_037273 glysoja_032355 glysoja_046615 glysoja_005668 glysoja_019409 glysoja_014361 glysoja_030631 glysoja_001351 glysoja_033529 glysoja_019134
glysoja_009336 glysoja_024925 glysoja_036325 glysoja_046382 glysoja_047907 glysoja_027915 glysoja_041755 glysoja_046988 glysoja_042638 glysoja_049534 glysoja_039030 glysoja_047853 glysoja_009023 glysoja_025478 glysoja_009824 glysoja_049139 glysoja_000769 glysoja_007321 glysoja_046715 glysoja_023949 glysoja_009765 glysoja_025898 glysoja_003992 glysoja_049942 glysoja_010357
glysoja_005913 glysoja_031687 glysoja_021128 glysoja_040598 glysoja_019733 glysoja_026922 glysoja_009343 glysoja_022229 glysoja_013179 glysoja_031555 glysoja_040187 glysoja_002563 glysoja_030580 glysoja_025407 glysoja_044265 glysoja_044924 glysoja_028931 glysoja_000296 glysoja_000903 glysoja_000971 glysoja_029380 glysoja_049809 glysoja_028922 glysoja_005499 glysoja_013770
glysoja_021156 glysoja_021836 glysoja_038571 glysoja_050153 glysoja_000298 glysoja_031323 glysoja_042095 glysoja_012746 glysoja_009506 glysoja_014804 glysoja_004281 glysoja_001741 glysoja_004254 glysoja_045075 glysoja_029738 glysoja_019202 glysoja_030968 glysoja_025853 glysoja_023753 glysoja_012152 glysoja_035053 glysoja_039230 glysoja_020832 glysoja_002453 glysoja_019832
glysoja_000202 glysoja_035433 glysoja_046610 glysoja_000448 glysoja_036016 glysoja_026865 glysoja_015743 glysoja_002665 glysoja_050249 glysoja_031913 glysoja_013302 glysoja_030405 glysoja_020347 glysoja_001251 glysoja_021780 glysoja_040255 glysoja_022287 glysoja_037372 glysoja_021478 glysoja_024806 glysoja_004810 glysoja_042135 glysoja_040157 glysoja_046845 glysoja_031421
glysoja_040312 glysoja_042367 glysoja_015790 glysoja_041148 glysoja_038220 glysoja_021089 glysoja_008268 glysoja_015587 glysoja_008196 glysoja_000252 glysoja_017443 glysoja_011678 glysoja_040992 glysoja_009403 glysoja_000325 glysoja_047883 glysoja_017148 glysoja_002733 glysoja_016297 glysoja_019151 glysoja_026628 glysoja_028412 glysoja_018233 glysoja_002378 glysoja_017338
glysoja_047501 glysoja_019740 glysoja_018313 glysoja_023345 glysoja_014137 glysoja_018084 glysoja_029714 glysoja_027148 glysoja_030253 glysoja_048870 glysoja_036117 glysoja_048029 glysoja_031292 glysoja_018624 glysoja_034696 glysoja_009938 glysoja_027114 glysoja_015895 glysoja_001775 glysoja_026156 glysoja_011352 glysoja_019514 glysoja_047756 glysoja_003831 glysoja_030507
glysoja_024740 glysoja_006578 glysoja_045103 glysoja_027288 glysoja_030660 glysoja_033597 glysoja_011929 glysoja_014241 glysoja_029034 glysoja_022321 glysoja_047024 glysoja_015272 glysoja_031675 glysoja_038391 glysoja_027920 glysoja_016565 glysoja_035681 glysoja_044727 glysoja_033369 glysoja_015186 glysoja_022927 glysoja_035735 glysoja_039374 glysoja_038011 glysoja_046396
glysoja_036441 glysoja_008188 glysoja_027274 glysoja_046285 glysoja_024571 glysoja_048412 glysoja_028045 glysoja_003410 glysoja_031648 glysoja_024957 glysoja_006303 glysoja_038879 glysoja_009747 glysoja_021914 glysoja_019424 glysoja_034995 glysoja_009377 glysoja_036664 glysoja_008663 glysoja_023083 glysoja_003656 glysoja_041113 glysoja_008943 glysoja_028145 glysoja_035260
glysoja_017129 glysoja_028952 glysoja_003529 glysoja_026543 glysoja_000331 glysoja_032512 glysoja_042159 glysoja_015315 glysoja_015988 glysoja_002857 glysoja_032963 glysoja_028112 glysoja_031320 glysoja_011723 glysoja_041975 glysoja_042847 glysoja_025340 glysoja_024288 glysoja_008371 glysoja_014311 glysoja_006533 glysoja_027302 glysoja_001752 glysoja_043668 glysoja_009504
glysoja_001074 glysoja_013577 glysoja_021132 glysoja_001738 glysoja_028650 glysoja_036065 glysoja_040188 glysoja_036513 glysoja_030892 glysoja_028421 glysoja_009263 glysoja_025927 glysoja_028173 glysoja_046819 glysoja_004620 glysoja_000055 glysoja_031734 glysoja_011335 glysoja_002507 glysoja_021059 glysoja_044782 glysoja_016824 glysoja_015332 glysoja_007536 glysoja_011099
glysoja_015521 glysoja_026687 glysoja_043069 glysoja_045222 glysoja_000564 glysoja_031912 glysoja_045737 glysoja_025498 glysoja_037989 glysoja_030873 glysoja_027939 glysoja_012280 glysoja_002475 glysoja_006535 glysoja_035807 glysoja_018633 glysoja_044713 glysoja_046296 glysoja_022667 glysoja_024984 glysoja_023082 glysoja_036115 glysoja_027174 glysoja_014183 glysoja_009623

Regulon: glysoja_040800 targets
